A KEGG organism pathway
Organism: Campylobacter rectus (Prokaryotes > Bacteria > Campylobacterota > Campylobacter)
The steps and any description are KEGG's general ones. This genome's genes are matched to them by orthology.

[Reaction sequence 1]
1) D-Fructose 6-phosphate + D-Glyceraldehyde 3-phosphate <=> D-Erythrose 4-phosphate + D-Xylulose 5-phosphate (R01067, EC 2.2.1.1). Catalysed by transketolase: tkt (CRECT_0120).
2) D-Erythrose 4-phosphate + D-Fructose 6-phosphate <=> Sedoheptulose 7-phosphate + D-Glyceraldehyde 3-phosphate. Sedoheptulose 7-phosphate + D-Glyceraldehyde 3-phosphate <=> D-Erythrose 4-phosphate + D-Fructose 6-phosphate (R08575, EC 2.2.1.2). Catalysed by transaldolase: tal (CRECT_2091).
3) Sedoheptulose 7-phosphate + D-Glyceraldehyde 3-phosphate <=> D-Ribose 5-phosphate + D-Xylulose 5-phosphate (R01641, EC 2.2.1.1). Catalysed by transketolase: tkt.
4) D-Xylulose 5-phosphate <=> D-Ribulose 5-phosphate. D-Ribulose 5-phosphate <=> D-Xylulose 5-phosphate (R01529, EC 5.1.3.1). Catalysed by ribulose-phosphate 3-epimerase: rpe (CRECT_0776).
5) D-Ribulose 5-phosphate <=> D-Ribose 5-phosphate. D-Ribose 5-phosphate <=> D-Ribulose 5-phosphate (R01056, EC 5.3.1.6). Catalysed by ribose 5-phosphate isomerase B: rpiB (CRECT_1550).

[Reaction sequence 2 (genes listed for only part of it)]
1) beta-D-Glucose 6-phosphate => D-Glucono-1,5-lactone 6-phosphate. Reaction R02736 or R10907. No gene is listed for this step.
2) D-Glucono-1,5-lactone 6-phosphate => 6-Phospho-D-gluconate. Reaction R02035. No gene is listed for this step.
3) 6-Phospho-D-gluconate => D-Ribulose 5-phosphate. Reaction R01528 or R10221. No gene is listed for this step.
4) D-Ribulose 5-phosphate <=> D-Xylulose 5-phosphate. Reaction R01529 (rpe), as in step 4 of reaction sequence 1.
5) From the product of step 3: D-Ribulose 5-phosphate <=> D-Ribose 5-phosphate. Reaction R01056 (rpiB), as in step 5 of reaction sequence 1.
6) D-Ribose 5-phosphate + D-Xylulose 5-phosphate <=> Sedoheptulose 7-phosphate + D-Glyceraldehyde 3-phosphate. Reaction R01641 (tkt), as in step 3 of reaction sequence 1.
7) Sedoheptulose 7-phosphate + D-Glyceraldehyde 3-phosphate <=> D-Erythrose 4-phosphate + D-Fructose 6-phosphate. Reaction R08575 (tal), as in step 2 of reaction sequence 1.
8) D-Erythrose 4-phosphate + D-Xylulose 5-phosphate <=> D-Fructose 6-phosphate + D-Glyceraldehyde 3-phosphate. Reaction R01067 (tkt), as in step 1 of reaction sequence 1.
9) D-Fructose 6-phosphate <=> alpha-D-Glucose 6-phosphate. alpha-D-Glucose 6-phosphate <=> D-Fructose 6-phosphate (R13199, EC 5.3.1.9). Catalysed by glucose-6-phosphate isomerase: pgi (CRECT_0646).
10) alpha-D-Glucose 6-phosphate <=> beta-D-Glucose 6-phosphate (R02739, EC 5.3.1.9). Catalysed by glucose-6-phosphate isomerase: pgi.

[Further reactions]
- D-Fructose 1,6-bisphosphate <=> D-Glyceraldehyde 3-phosphate. D-Fructose 1,6-bisphosphate <=> Glycerone phosphate + D-Glyceraldehyde 3-phosphate (R01068, EC 4.1.2.13). Catalysed by fructose-bisphosphate aldolase, class II: fbaA (CRECT_0938).
- D-Ribose 5-phosphate <=> 5-Phospho-alpha-D-ribose 1-diphosphate. ATP + D-Ribose 5-phosphate <=> AMP + 5-Phospho-alpha-D-ribose 1-diphosphate (R01049, EC 2.7.6.1). Catalysed by ribose-phosphate pyrophosphokinase: prs (CRECT_1934).
- D-Fructose 1,6-bisphosphate => D-Fructose 6-phosphate. D-Fructose 1,6-bisphosphate + H2O <=> D-Fructose 6-phosphate + Orthophosphate (R00762, EC 3.1.3.11). Catalysed by fructose-1,6-bisphosphatase I: fbp (CRECT_1570).
- alpha-D-Glucose 6-phosphate <=> beta-D-Fructose 6-phosphate (R02740, EC 5.3.1.9). Catalysed by glucose-6-phosphate isomerase: pgi.
- alpha-D-Ribose 1-phosphate <=> D-Ribose 5-phosphate (R01057, EC 5.4.2.2). Catalysed by phosphomannomutase / phosphoglucomutase: CRECT_0851.

This pathway is Pentose phosphate pathway - Campylobacter rectus.
KEGG pathway crx00030
Class: Metabolism > Carbohydrate metabolism

[Modules complete in this genome]
- PRPP biosynthesis, ribose-5P => PRPP (M00005)
- Pentose phosphate pathway, non-oxidative phase, fructose-6P => ribose-5P (M00007)
